1,4-dihydroxy-2-naphthoate biosynthesis in Serinicoccus hydrothermalis

Class: Quinol/quinone metabolism. Proteins placed by automatic annotation (unreviewed entries).

Sub-pathway: 1,4-dihydroxy-2-naphthoate from chorismate
Step 2 of 7: 2-succinyl-5-enolpyruvyl-6-hydroxy-3-cyclohexene-1-carboxylic-acid synthase (EC 2.2.1.9). Genes: menD (SGUI_2774, A0A1B1NFF8)
  isochorismate + 2-oxoglutarate + H(+) = 5-enolpyruvoyl-6-hydroxy-2-succinyl-cyclohex-3-ene-1-carboxylate + CO2 [RHEA:25593]
Step 4 of 7: o-succinylbenzoate synthase (EC 4.2.1.113). Genes: menC (SGUI_1410, A0A1B1NBK4)
  (1R,6R)-6-hydroxy-2-succinyl-cyclohexa-2,4-diene-1-carboxylate = 2-succinylbenzoate + H2O [RHEA:10196]
Step 6 of 7: 1,4-dihydroxy-2-naphthoyl-CoA synthase (EC 4.1.3.36). Genes: menB (SGUI_1412, A0A1B1NBI9)
  2-succinylbenzoyl-CoA + H(+) = 1,4-dihydroxy-2-naphthoyl-CoA + H2O [RHEA:26562]
